A KEGG organism pathway
Organism: Caldicellulosiruptor acetigenus 6A (Prokaryotes > Bacteria > other Bacillota > Caldicellulosiruptor)
Derived from the reference map by orthology, which does not show that the pathway is active here.

[Reaction sequence 1 (genes listed for only part of it)]
Step 1: 5-Phospho-alpha-D-ribose 1-diphosphate <=> 1-(5-Phospho-D-ribosyl)-ATP. 1-(5-Phospho-D-ribosyl)-ATP + Diphosphate <=> ATP + 5-Phospho-alpha-D-ribose 1-diphosphate (R01071, EC 2.4.2.17). Catalysed by ATP phosphoribosyltransferase: Calla_0849; ATP phosphoribosyltransferase regulatory subunit: Calla_0850.
Step 2: 1-(5-Phospho-D-ribosyl)-ATP => Phosphoribosyl-AMP. 1-(5-Phospho-D-ribosyl)-ATP + H2O <=> Phosphoribosyl-AMP + Diphosphate (R04035, EC 3.6.1.31). Catalysed by phosphoribosyl-AMP cyclohydrolase / phosphoribosyl-ATP pyrophosphohydrolase: Calla_0842.
Step 3: Phosphoribosyl-AMP => 5-(5-Phospho-D-ribosylaminoformimino)-1-(5-phosphoribosyl)-imidazole-4-carboxamide. Phosphoribosyl-AMP + H2O <=> 5-(5-Phospho-D-ribosylaminoformimino)-1-(5-phosphoribosyl)-imidazole-4-carboxamide (R04037, EC 3.5.4.19). Catalysed by phosphoribosyl-AMP cyclohydrolase / phosphoribosyl-ATP pyrophosphohydrolase: Calla_0842.
Step 4: 5-(5-Phospho-D-ribosylaminoformimino)-1-(5-phosphoribosyl)-imidazole-4-carboxamide <=> N-(5'-Phospho-D-1'-ribulosylformimino)-5-amino-1-(5''-phospho-D-ribosyl)-4-imidazolecarboxamide (R04640, EC 5.3.1.16). Catalysed by phosphoribosylformimino-5-aminoimidazole carboxamide ribotide isomerase: Calla_0844.
Step 5: N-(5'-Phospho-D-1'-ribulosylformimino)-5-amino-1-(5''-phospho-D-ribosyl)-4-imidazolecarboxamide => D-erythro-1-(Imidazol-4-yl)glycerol 3-phosphate. N-(5'-Phospho-D-1'-ribulosylformimino)-5-amino-1-(5''-phospho-D-ribosyl)-4-imidazolecarboxamide + L-Glutamine <=> D-erythro-1-(Imidazol-4-yl)glycerol 3-phosphate + 1-(5'-Phosphoribosyl)-5-amino-4-imidazolecarboxamide + L-Glutamate (R04558, EC 4.3.2.10). Catalysed by imidazole glycerol-phosphate synthase subunit HisF: Calla_0843; imidazole glycerol-phosphate synthase subunit HisH: Calla_0845.
Step 6: D-erythro-1-(Imidazol-4-yl)glycerol 3-phosphate => 3-(Imidazol-4-yl)-2-oxopropyl phosphate. Reaction R03457. No gene is listed for this step.
Step 7: 3-(Imidazol-4-yl)-2-oxopropyl phosphate <=> L-Histidinol phosphate. L-Histidinol phosphate + 2-Oxoglutarate <=> 3-(Imidazol-4-yl)-2-oxopropyl phosphate + L-Glutamate (R03243, EC 2.6.1.9). Catalysed by histidinol-phosphate aminotransferase: Calla_1268, Calla_0847.
Step 8: L-Histidinol phosphate => L-Histidinol. L-Histidinol phosphate + H2O <=> L-Histidinol + Orthophosphate (R03013, EC 3.1.3.15). Catalysed by histidinol-phosphatase (PHP family): Calla_1124.
Step 9: L-Histidinol => L-Histidinal. L-Histidinol + NAD+ <=> L-Histidinal + NADH + H+ (R03012, EC 1.1.1.23). Catalysed by histidinol dehydrogenase: Calla_0848.
Step 10: L-Histidinal => L-Histidine. L-Histidinal + H2O + NAD+ <=> L-Histidine + NADH + H+ (R01163, EC 1.1.1.23). Catalysed by histidinol dehydrogenase: Calla_0848.

This pathway is Histidine metabolism - Caldicellulosiruptor acetigenus 6A.
KEGG pathway clc00340
Class: Metabolism > Amino acid metabolism
